Molybdopterin biosynthesis in Luteimonas chenhongjianii 100111

Genome GCF_002327105.1 (Gammaproteobacteria); 11 of 12 orthologous groups present.

- ModA, ABC-type molybdate transport system, periplasmic component (COG0725): CNR27_RS14060 (WP_096299744.1, 265 aa)
- ModB, ABC-type molybdate transport system, permease component (COG4149): CNR27_RS14065 (WP_096299745.1, 235 aa)
- ModC, ABC-type molybdate transport system, ATPase component (COG4148): CNR27_RS14070 (WP_096299747.1, 204 aa)
- MoaA, GTP 3',8-cyclase MoaA (COG2896; EC 4.1.99.22): CNR27_RS07810 (WP_096297692.1, 340 aa)
- MoaC, Molybdenum cofactor biosynthesis enzyme MoaC (COG0315; EC 4.6.1.17): CNR27_RS07815 (WP_096297694.1, 171 aa)
- MoaE, Molybdopterin synthase catalytic subunit MoaE (COG0314; EC 2.8.1.12): CNR27_RS07825 (WP_096297698.1, 147 aa)
- MoaD, Molybdopterin synthase sulfur carrier subunit MoaD (COG1977; EC 2.8.1.12): CNR27_RS07820 (WP_096297696.1, 80 aa)
- MobA, Molybdopterin-guanine dinucleotide biosynthesis protein A (COG0746; EC 2.7.7.77): CNR27_RS09480 (WP_096298247.1, 198 aa)
- ThiF, Molybdopterin biosynthesis adenylyltransferase (COG0476; EC 2.7.7.80): CNR27_RS09490 (WP_096298249.1, 376 aa)
- MoeA, Molybdopterin Mo-transferase (COG0303; EC 2.10.1.1): CNR27_RS09485 (WP_096300502.1, 418 aa)
- MoaB, Molybdopterin adenylyltransferase MoaB/MogA (COG0521; EC 2.7.7.75): CNR27_RS06050 (WP_096297387.1, 172 aa)
Not found in this genome: MobB (COG1763)
